L-lysine biosynthesis via DAP pathway in Lutibacter flavus

Class: Amino-acid biosynthesis. Proteins placed by automatic annotation (unreviewed entries).

Sub-pathway: (S)-tetrahydrodipicolinate from L-aspartate
Step 1 of 4: aspartate kinase (EC 2.7.2.4). Genes: SAMN04488111_1628 (A0A238X726), SAMN04488111_2289 (A0A238Y4W2)
  L-aspartate + ATP = 4-phospho-L-aspartate + ADP [RHEA:23776]
Step 1 of 4: aspartate kinase (EC 2.7.2.4); homoserine dehydrogenase (EC 1.1.1.3). Genes: SAMN04488111_0760 (A0A238VMY8)
  L-aspartate + ATP = 4-phospho-L-aspartate + ADP [RHEA:23776]
  L-homoserine + NAD(+) = L-aspartate 4-semialdehyde + NADH + H(+) [RHEA:15757]
  L-homoserine + NADP(+) = L-aspartate 4-semialdehyde + NADPH + H(+) [RHEA:15761]
Step 1 of 4: aspartate kinase (EC 2.7.2.4); homoserine dehydrogenase (EC 1.1.1.3). Genes: SAMN04488111_2867 (A0A238YX65)
  L-aspartate + ATP = 4-phospho-L-aspartate + ADP [RHEA:23776]
  L-homoserine + NADP(+) = L-aspartate 4-semialdehyde + NADPH + H(+) [RHEA:15761]
  L-homoserine + NAD(+) = L-aspartate 4-semialdehyde + NADH + H(+) [RHEA:15757]
Step 2 of 4: aspartate-semialdehyde dehydrogenase (EC 1.2.1.11). Genes: asd (SAMN04488111_1452, A0A238X0T0)
  L-aspartate 4-semialdehyde + phosphate + NADP(+) = 4-phospho-L-aspartate + NADPH + H(+) [RHEA:24284]
Step 3 of 4: 4-hydroxy-tetrahydrodipicolinate synthase (EC 4.3.3.7). Genes: dapA (SAMN04488111_0095, A0A238V847)
  L-aspartate 4-semialdehyde + pyruvate = (2S,4S)-4-hydroxy-2,3,4,5-tetrahydrodipicolinate + H2O + H(+) [RHEA:34171]
Step 4 of 4: 4-hydroxy-tetrahydrodipicolinate reductase (EC 1.17.1.8). Genes: dapB (SAMN04488111_0010, A0A238V5X5)
  (S)-2,3,4,5-tetrahydrodipicolinate + NAD(+) + H2O = (2S,4S)-4-hydroxy-2,3,4,5-tetrahydrodipicolinate + NADH + H(+) [RHEA:35323]
  (S)-2,3,4,5-tetrahydrodipicolinate + NADP(+) + H2O = (2S,4S)-4-hydroxy-2,3,4,5-tetrahydrodipicolinate + NADPH + H(+) [RHEA:35331]

Sub-pathway: DL-2,6-diaminopimelate from LL-2,6-diaminopimelate
Step 1 of 1: diaminopimelate epimerase (EC 5.1.1.7). Genes: dapF (SAMN04488111_0071, A0A238V7Z1)
  (2S,6S)-2,6-diaminopimelate = meso-2,6-diaminopimelate [RHEA:15393]

Sub-pathway: L-lysine from DL-2,6-diaminopimelate
Step 1 of 1: diaminopimelate decarboxylase (EC 4.1.1.20). Genes: lysA (SAMN04488111_0759, A0A238VNC0)
  meso-2,6-diaminopimelate + H(+) = L-lysine + CO2 [RHEA:15101]
